MapMan bin: Protein biosynthesis > ribosome biogenesis > small ribosomal subunit (SSU) > SSU processome > pre-40S ribosomal subunit nuclear assembly > assembly factor (UTP14)
Species: Triticum aestivum
Database: MapMan bin assignment (PLAZA 5.0)
Identifier: 17.1.3.2.1.11
Parent bin: Protein biosynthesis > ribosome biogenesis > small ribosomal subunit (SSU) > SSU processome > pre-40S ribosomal subunit nuclear assembly

Genes assigned to this bin (3):
- LOC123147891 (uncharacterized protein C57A7.06)
- LOC123156232 (U3 small nucleolar RNA-associated protein 14)
- LOC123164685 (U3 small nucleolar RNA-associated protein 14)
